Lipoate biosynthesis in Desulfosporosinus orientis DSM 765

Genome GCF_000235605.1 (Clostridia); 3 of 3 orthologous groups present.

- LipA, Lipoate synthase (COG0320; EC 2.8.1.8): DESOR_RS20785 (WP_014186565.1, 513 aa)
- LipB, Lipoate-protein ligase B (COG0321; EC 2.3.1.181): DESOR_RS20785 (WP_014186565.1, 513 aa)
- LplA, Lipoate-protein ligase A (COG0095; EC 6.3.1.20): DESOR_RS02845 (WP_042330742.1, 270 aa), DESOR_RS08330 (WP_042332063.1, 336 aa), DESOR_RS20825 (WP_014186573.1, 361 aa), DESOR_RS20835 (WP_014186575.1, 351 aa)
